MapMan bin: Lipid metabolism > lipid degradation > fatty acid degradation > alternative beta-oxidation
Species: Prasinoderma coloniale
Database: MapMan bin assignment (PLAZA 5.0)
Identifier: 5.7.3.3
Parent bin: Lipid metabolism > lipid degradation > fatty acid degradation
Child terms with annotated genes: Lipid metabolism > lipid degradation > fatty acid degradation > alternative beta-oxidation > monofunctionial hydroxyacyl-CoA dehydrogenase (1)

Lipid metabolism > lipid degradation > fatty acid degradation > alternative beta-oxidation > monofunctionial hydroxyacyl-CoA dehydrogenase (1):
- PRCOL_00002960
